# Phytohormone action > signalling peptides > CRP (cysteine-rich-peptide) category > EPF/EPFL-peptide activity > EPF/EPFL-precursor polypeptide

Organism: Tarenaya hassleriana
Source: MapMan bin assignment (PLAZA 5.0)

Genes assigned to this bin (11):
THA.LOC104824712, THA.LOC104824933, THA.LOC104820042, THA.LOC104818992, THA.LOC104807644, THA.LOC104813094, THA.LOC104801672, THA.LOC104798884, THA.LOC104803052, THA.LOC104808572, THA.LOC104800783

Identifier: 11.10.2.3.1
Parent bin: Phytohormone action > signalling peptides > CRP (cysteine-rich-peptide) category > EPF/EPFL-peptide activity
